Organism: Gluconacetobacter asukensis. Proteins placed by automatic annotation (unreviewed entries).

Sub-pathway: 4-methyl-5-(2-phosphoethyl)-thiazole from 5-(2-hydroxyethyl)-4-methylthiazole
Step 1 of 1: hydroxyethylthiazole kinase (EC 2.7.1.50). Genes: thiM (HLH35_05625, A0A7W4IYX3)
  5-(2-hydroxyethyl)-4-methylthiazole + ATP = 4-methyl-5-(2-phosphooxyethyl)-thiazole + ADP + H(+) [RHEA:24212]

Sub-pathway: thiamine phosphate from 4-amino-2-methyl-5-diphosphomethylpyrimidine and 4-methyl-5-(2-phosphoethyl)-thiazole
Step 1 of 1: thiamine phosphate synthase (EC 2.5.1.3). Genes: thiE (HLH35_14210, A0A7W4J232)
  4-methyl-5-(2-phosphooxyethyl)-thiazole + 4-amino-2-methyl-5-(diphosphooxymethyl)pyrimidine + H(+) = thiamine phosphate + diphosphate [RHEA:22328]
  2-(2-carboxy-4-methylthiazol-5-yl)ethyl phosphate + 4-amino-2-methyl-5-(diphosphooxymethyl)pyrimidine + 2 H(+) = thiamine phosphate + CO2 + diphosphate [RHEA:47848]
  2-[(2R,5Z)-2-carboxy-4-methylthiazol-5(2H)-ylidene]ethyl phosphate + 4-amino-2-methyl-5-(diphosphooxymethyl)pyrimidine + 2 H(+) = thiamine phosphate + CO2 + diphosphate [RHEA:47844]

Sub-pathway: thiamine diphosphate from thiamine phosphate
Step 1 of 1: thiamine-phosphate kinase (EC 2.7.4.16). Genes: thiL (HLH35_07835, A0A7W4P1Q8)
  thiamine phosphate + ATP = thiamine diphosphate + ADP [RHEA:15913]

Not placed at a step:
Member: phosphomethylpyrimidine synthase (EC 4.1.99.17). Genes: thiC (HLH35_14590, A0A7W4J264)
  5-amino-1-(5-phospho-beta-D-ribosyl)imidazole + S-adenosyl-L-methionine = 4-amino-2-methyl-5-(phosphooxymethyl)pyrimidine + CO + 5'-deoxyadenosine + formate + L-methionine + 3 H(+) [RHEA:24840]
Member: thiazole synthase (EC 2.8.1.10). Genes: thiG (HLH35_10830, A0A7W4P0E6)
  [ThiS sulfur-carrier protein]-C-terminal-Gly-aminoethanethioate + 2-iminoacetate + 1-deoxy-D-xylulose 5-phosphate = [ThiS sulfur-carrier protein]-C-terminal Gly-Gly + 2-[(2R,5Z)-2-carboxy-4-methylthiazol-5(2H)-ylidene]ethyl phosphate + 2 H2O + H(+) [RHEA:26297]
Member: aminopyrimidine aminohydrolase (EC 3.5.99.2). Genes: tenA (HLH35_08170, A0A7W4IZT2)
  4-amino-5-aminomethyl-2-methylpyrimidine + H2O = 4-amino-5-hydroxymethyl-2-methylpyrimidine + NH4(+) [RHEA:31799]
  thiamine + H2O = 5-(2-hydroxyethyl)-4-methylthiazole + 4-amino-5-hydroxymethyl-2-methylpyrimidine + H(+) [RHEA:17509]
Other members. Genes: thiD (HLH35_05725, A0A7W4IYZ6)

Pathway: thiamine diphosphate biosynthesis (cofactor biosynthesis) in Gluconacetobacter asukensis.
